Organism: Sphingomonas yantingensis. Proteins placed by automatic annotation (unreviewed entries).

Member: glycine hydroxymethyltransferase (EC 2.1.2.1); D-alanine 2-hydroxymethyltransferase (EC 2.1.2.7). Genes: glyA (FHR19_001368, A0A7W9EHC4)
  (6R)-5,10-methylene-5,6,7,8-tetrahydrofolate + glycine + H2O = (6S)-5,6,7,8-tetrahydrofolate + L-serine [RHEA:15481]
  (6R)-5,10-methylene-5,6,7,8-tetrahydrofolate + D-alanine + H2O = 2-methylserine + (6S)-5,6,7,8-tetrahydrofolate [RHEA:10064]
Member: methylenetetrahydrofolate reductase (NADH) (EC 1.5.1.54); methylenetetrahydrofolate reductase [NAD(P)H] (EC 1.5.1.20). Genes: FHR19_001362 (A0A7W9APD5), FHR19_002590 (A0A7W9EIK3)
  (6S)-5-methyl-5,6,7,8-tetrahydrofolate + NAD(+) = (6R)-5,10-methylene-5,6,7,8-tetrahydrofolate + NADH + H(+) [RHEA:19821]
Member: methylenetetrahydrofolate dehydrogenase (NADP(+)) (EC 1.5.1.5); methenyltetrahydrofolate cyclohydrolase (EC 3.5.4.9). Genes: folD (FHR19_000429, A0A7W9AMC1)
  (6R)-5,10-methylene-5,6,7,8-tetrahydrofolate + NADP(+) = (6R)-5,10-methenyltetrahydrofolate + NADPH [RHEA:22812]
  (6R)-5,10-methenyltetrahydrofolate + H2O = (6R)-10-formyltetrahydrofolate + H(+) [RHEA:23700]

Pathway: tetrahydrofolate interconversion (one-carbon metabolism) in Sphingomonas yantingensis.
